MapMan bin: Amino acid metabolism > degradation > lysine > piperideine-6-carboxylate dehydrogenase
Species: Lotus japonicus
Database: MapMan bin assignment (PLAZA 5.0)
Identifier: 4.2.4.2
Parent bin: Amino acid metabolism > degradation > lysine

Genes assigned to this bin (1):
- Lj6g0012993
